Reactions with no subsystem in Massiliomicrobiota sp. An80 & An105 & An134 & An142 (metagenomic species pangenome msp_0828) (part 2 of 2)
Subsystem of Gut microbiome atlas model msp_0828, a genome-scale metabolic model of Massiliomicrobiota sp. An80 & An105 & An134 & An142 (metagenomic species pangenome msp_0828). It holds 395 reactions.

- H2O + GA1 -> Galactose + GA2 in the cytosol. Gal-beta1->3GalNAc-beta1->4Gal-beta1->4Glc-beta1->1'Cer (EC 3.2.1.23), no gene assigned.
- trans-3-Chloro-2-propene-1-ol -> 2 H+ + 3-Chloroallyl aldehyde in the cytosol. rxn03548 (EC 1.1.1.1), no gene assigned.
- H2O + 3-Chloroallyl aldehyde -> 3 H+ + cis-3-Chloroacrylic acid in the cytosol. ADPglucose:sn-glycerol-3-phosphate 2-beta-D-glucosyltransferase (EC 1.2.1.3), no gene assigned.
- cis-3-Chloro-2-propene-1-ol -> 2 H+ + 3-Chloroallyl aldehyde in the cytosol. rxn03549 (EC 1.1.1.1), no gene assigned.
- Phosphate + H+ + Lacto-N-biose <-> N-Acetyl-D-glucosamine + D-Galactose 1-phosphate in the cytosol. beta-D-Galactopyranosyl-(13)-N-acetyl-D-hexosamine:phosphate (EC 2.4.1.211), no gene assigned.
- H2O + D-Galactose 1-phosphate -> Phosphate + H+ + Galactose in the cytosol. D-galactose 1-phosphatase (EC 3.1.3.10), no gene assigned.
- Isopentenyldiphosphate + all-trans-Hexaprenyl diphosphate -> PPi + all-trans-Heptaprenyl diphosphate in the cytosol. trans-hexaprenyltranstransferase (EC 2.5.1.30), no gene assigned.
- NADP + (S)-3-Sulfolactate <-> NADPH + H+ + 3-Sulfopyruvate in the cytosol. (R)-2-Hydroxyacid:NADP+ oxidoreductase (EC 1.1.1.272), no gene assigned.
- NADH + H+ + 3-Sulfopyruvate <-> NAD + 3-Sulfolactate in the cytosol. 3-sulfolactate:NAD+ oxidoreductase (EC 1.1.1.272), no gene assigned.
- NADPH + H+ + Dehydroferreirin <-> NADP + Ferreirin in the cytosol. ferreirin:NADP+ oxidoreductase (EC 1.3.1.45), no gene assigned.
- NADPH + H+ + CoA-disulfide -> NADP + 2 CoA in the cytosol. CoA:NADP+ oxidoreductase (EC 1.8.1.14), no gene assigned.
- Isopentenyldiphosphate + all trans Decaprenyl diphosphate -> PPi + Bactoprenyl diphosphate in the cytosol. di-trans,poly-cis-decaprenyl-diphosphate:isopentenyl-diphosphate (EC 2.5.1.31), no gene assigned.
- Undecaprenyl-diphospho-N-acetylmuramoyl--N-acetylglucosamine-L-ala-D-glu-meso-2-6-diaminopimeloyl-D-ala-D-ala + two linked disacharide pentapeptide murein units (uncrosslinked, middle of chain) <-> Bactoprenyl diphosphate + three linked disacharide pentapeptide murein units (uncrosslinked, middle of chain) in the cytosol. murein polymerizing transglycosylase 2 (three linked units), no gene assigned.
- three linked disacharide pentapeptide murein units (uncrosslinked, middle of chain) <-> 2 D-Alanine + three disacharide linked murein units (pentapeptide crosslinked tetrapeptide (A2pm->D-ala) tetrapeptide corsslinked tetrapeptide (A2pm->D-ala)) (middle of chain) in the cytosol. murein crosslinking transpeptidase 1A:(A2pm->D-ala) (periplasm), no gene assigned.
- H2O + two disacharide linked murein units, pentapeptide crosslinked tetrapeptide (A2pm->D-ala) (middle of chain) <-> D-Alanine + two disacharide linked murein units, tetrapeptide corsslinked tetrapeptide (A2pm->D-ala) (middle of chain) in the cytosol. murein D,D-carboxypeptidase (murein5px4p) (periplasm) (EC 3.4.16.4), no gene assigned.
- H2O + three disacharide linked murein units (pentapeptide crosslinked tetrapeptide (A2pm->D-ala) tetrapeptide corsslinked tetrapeptide (A2pm->D-ala)) (middle of chain) <-> D-Alanine + three disacharide linked murein units (tetrapeptide crosslinked tetrapeptide (A2pm->D-ala) & tetrapeptide corsslinked tetrapeptide (A2pm->D-ala)) (middle of chain) in the cytosol. murein D,D-carboxypeptidase (murein5px4px4p) (periplasm) (EC 3.4.16.4), no gene assigned.
- H2O + two linked disacharide pentapeptide murein units (uncrosslinked, middle of chain) <-> D-Alanine + two linked disacharide pentapeptide and tetrapeptide murein units (uncrosslinked, middle of chain) in the cytosol. murein D,D-carboxypeptidase (murein5p5p) (periplasm) (EC 3.4.16.4), no gene assigned.
- H2O + two linked disacharide pentapeptide and tetrapeptide murein units (uncrosslinked, middle of chain) <-> D-Alanine + two linked disacharide tetrapeptide murein units (uncrosslinked, middle of chain) in the cytosol. murein D,D-carboxypeptidase (murein5p4p) (periplasm) (EC 3.4.16.4), no gene assigned.
- H2O + two linked disacharide pentapeptide and tripeptide murein units (uncrosslinked, middle of chain) <-> D-Alanine + two linked disacharide tetrapeptide and tripeptide murein units (uncrosslinked, middle of chain) in the cytosol. murein D,D-carboxypeptidase (murein5p3p) (periplasm) (EC 3.4.16.4), no gene assigned.
- H2O + two linked disacharide tetrapeptide and tripeptide murein units (uncrosslinked, middle of chain) <-> D-Alanine + two linked disacharide tripeptide murein units (uncrosslinked, middle of chain) in the cytosol. murein L,D-carboxypeptidase (murein4p3p) (periplasm) (EC 3.4.17.13), no gene assigned.
- 45 ATP + 45 D-Alanine + Prenol-45n teichoic acid -> 45 PPi + 45 AMP + Prenol-45n teichoic acid-alanine substituted in the cytosol. D-alanine-poly(phosphoribitol) ligase (EC 6.1.1.13), no gene assigned.
- Prenol-45n teichoic acid-alanine substituted + Peptidoglycan polymer (n-1 subunits) -> Undecaprenylphosphate + glycerol teichoic acid (n=45), linked, D-ala substituted in the cytosol. Teichoic acid (D-alanine substituted) export (EC 3.6.3.40), no gene assigned.
- Undecaprenylphosphate + UDP-N-acetylmuramoyl-L-alanyl-D-glutamyl-L-lysyl-D-alanyl-D-alanine <-> UMP + N-acetylmuramoyl-L-alanyl-D-glutamyl-L-lysyl-D-alanyl-D-alanine-diphosphoundecaprenol in the cytosol. UDPMurAc(oyl-L-Ala-D-gamma-Glu-L-Lys-D-Ala-D-Ala):undecaprenyl- (EC 2.7.8.13), no gene assigned.
- UDP-N-acetylglucosamine + N-acetylmuramoyl-L-alanyl-D-glutamyl-L-lysyl-D-alanyl-D-alanine-diphosphoundecaprenol <-> UDP + Undecaprenyl-diphospho-N-acetylmuramoyl-(N-acetylglucosamine)-L-alanyl-D-glutamyl-L-lysyl-D-alanyl-D-alanine in the cytosol. UDP-N-acetylglucosamine-N-acetylmuramyl-(pentapeptide)pyrophosphoryl-undecaprenol N-acetylglucosamine transferase (EC 2.4.1.227), no gene assigned.
- ATP + NH3 + Undecaprenyl-diphospho-N-acetylmuramoyl-(N-acetylglucosamine)-L-alanyl-D-glutamyl-L-lysyl-D-alanyl-D-alanine -> ADP + Phosphate + H+ + Undecaprenyl-diphospho-N-acetylmuramoyl-(N-acetylglucosamine)-L-alanyl-D-glutaminyl-L-lysyl-D-alanyl-D-alanine in the cytosol. Undecaprenyl-diphospho-N-acetylmuramoyl-(N-acetylglucosamine)- (EC 6.3.1.2), no gene assigned.
- H2O + two disacharide linked murein units, pentapeptide crosslinked tetrapeptide (A2pm->D-ala) (middle of chain) <-> two linked disacharide pentapeptide and tetrapeptide murein units (uncrosslinked, middle of chain) in the cytosol. murein D,D-endopeptidase (murein5px4p) (periplasm), no gene assigned.
- H2O2 + 2 Cl- + 2 RH <-> 2 H2O + 2 RCl in the cytosol. Chloride:hydrogen-peroxide oxidoreductase (EC 1.11.1.10), no gene assigned.
- H2O2 + Cl- + RH <-> 2 H2O + RCl in the cytosol. chloride:hydrogen-peroxide oxidoreductase (EC 1.11.1.10), no gene assigned.
- NADH + NH3 + 2-Oxo acid -> H2O + NAD + alpha-Amino acid in the cytosol. rxn05778 (EC 1.4.1.1, 1.4.1.2, 1.4.1.3, 1.4.1.4, 1.4.1.5, 1.4.1.7, 1.4.1.8, 1.4.1.9, 1.4.1.10, 1.4.1.12, 1.4.1.15, 1.4.1.19, 1.4.1.20), no gene assigned.
- NADPH + NH3 + 2-Oxo acid -> H2O + NADP + alpha-Amino acid in the cytosol. rxn05779 (EC 1.4.1.1, 1.4.1.2, 1.4.1.3, 1.4.1.4, 1.4.1.5, 1.4.1.7, 1.4.1.8, 1.4.1.9, 1.4.1.10, 1.4.1.12, 1.4.1.15, 1.4.1.19, 1.4.1.20), no gene assigned.
- H2O + NAD + RCHO -> NADH + Carboxylic acid + 2 H+ in the cytosol. Aldehyde:NAD+ oxidoreductase (EC 1.2.1.3), no gene assigned.
- H2O + Acyl phosphate -> Phosphate + Carboxylic acid + 2 H+ in the cytosol. Acyl phosphate phosphohydrolase (EC 3.6.1.7), no gene assigned.
- NADH + H+ + Ketone -> NAD + Secondary alcohol in the cytosol. Secondary_alcohol:NAD+ oxidoreductase (EC 1.1.1.1), no gene assigned.
- 2 NADH + H+ + L-Histidine -> H2O + 2 NAD + L-Histidinal in the cytosol. L-Histidinal:NAD+ oxidoreductase (EC 1.1.1.23), no gene assigned.
- 2 H2O + Lecithin -> 2 Carboxylic acid + 2 H+ + Glycerophosphocholine in the cytosol. 2-Lysophosphatidylcholine acylhydrolase (EC 3.1.1.5), no gene assigned.
- NADH + H+ + trans-2,3-Dehydroacyl-[acyl-carrier protein] -> NAD + Acyl-[acyl-carrier protein] in the cytosol. acyl-[acyl-carrier-protein]:NAD+ oxidoreductase (EC 1.3.1.9), no gene assigned.
- NADH + H+ + Q -> NAD + QH2 in the cytosol. NADH:ubiquinone oxidoreductase (EC 1.6.5.3), no gene assigned.
- H2O + Protein tyrosine phosphate -> Phosphate + H+ + Protein tyrosine in the cytosol. Protein-tyrosine-phosphate phosphohydrolase (EC 3.1.3.48), no gene assigned.
- S-Adenosyl-L-methionine + DNA adenine -> S-Adenosyl-homocysteine + H+ + DNA 6-methylaminopurine in the cytosol. rxn06285 (EC 2.1.1.72), no gene assigned.
- tRNA uridine -> tRNA pseudouridine in the cytosol. tRNA-uridine uracilmutase (EC 5.4.99.12), no gene assigned.
- 5-10-Methylenetetrahydrofolate + FADH2 + tRNA UpsiC -> FAD + Tetrahydrofolate + tRNA TpsiC in the cytosol. 5,10-Methylenetetrahydrofolate:tRNA-UpsiC (EC 2.1.1.74), no gene assigned.
- Base Q + tRNA guanine -> H+ + Guanine + tRNA queuine in the cytosol. tRNA-guanine:queuine tRNA-ribosyltransferase (EC 2.4.2.29), no gene assigned.
- H2O + (S)-2-Haloacid <-> 2 H+ + Halide + (R)-2-Hydroxyacid in the cytosol. (S)-2-haloacid halidohydrolase (EC 3.8.1.2, 3.8.1.10), no gene assigned.
- H2O + S-(2-Hydroxyacyl)glutathione -> GSH + 2-Hydroxy carboxylate in the cytosol. S-(2-Hydroxyacyl)glutathione hydrolase (EC 3.1.2.6), no gene assigned.
- 2 GSH + 2 H+ + Arsenate <-> H2O + Oxidized glutathione + Arsenite in the cytosol. arsenate reductase (EC 1.20.4.1), no gene assigned.
- H2O + N-Substituted aminoacyl-tRNA -> H+ + tRNA + N-Substituted amino acid in the cytosol. Aminoacyl-tRNA aminoacylhydrolase (EC 3.1.1.29), no gene assigned.
- ATP + H+ + BIOT + Apo-[acetyl-CoA carboxylase] -> PPi + AMP + Holo-[acetyl-CoA carboxylase] in the cytosol. Biotin:apo-[acetyl-CoA:carbondioxide ligase (ADP-forming)] ligase (EC 6.3.4.15), no gene assigned.
- H2O + GM1 -> Galactose + GM2 in the cytosol. D-Galactosyl-N-acetyl-D-galactosaminyl-(N-acetylneuraminyl)-D- (EC 3.2.1.23), no gene assigned.
- S-Adenosyl-L-methionine + Dihydroflavodoxin + [Formate C-acetyltransferase]-glycine <-> L-Methionine + 5'-Deoxyadenosine + Flavodoxin semiquinone + [Formate C-acetyltransferase]-glycin-2-yl radical in the cytosol. Formate acetyltransferase-glycine (EC 1.97.1.4), no gene assigned.
- H2O + L-Methionine + trdox <-> trdrd + L-Methionine (S)-S-oxide in the cytosol. L-methionine:thioredoxin-disulfide S-oxidoreductase (EC 1.8.4.11, 1.8.4.13), no gene assigned.
- H2S2O3 + O-Acetyl-L-serine + trdrd -> Acetate + Sulfite + L-Cysteine + trdox in the cytosol. cysteine synthase (Thiosulfate) (EC 4.2.99.8, 2.5.1.47, 2.5.1.49), no gene assigned.
- H2O + trdox + Peptide-L-methionine <-> trdrd + Peptide-L-methionine (S)-S-oxide in the cytosol. peptide-L-methionine:thioredoxin-disulfide S-oxidoreductase (EC 1.8.4.11), no gene assigned.
- trdrd + Ribonucleoside diphosphate -> H2O + 2'-Deoxyribonucleoside diphosphate + trdox in the cytosol. 2'-Deoxyribonucleoside diphosphate:oxidized-thioredoxin (EC 1.17.4.1), no gene assigned.
- H2O + trdox + Peptide-L-methionine <-> trdrd + Peptide-L-methionine (R)-S-oxide in the cytosol. peptide-methionine:thioredoxin-disulfide S-oxidoreductase (EC 1.8.4.12), no gene assigned.
- Ribonucleoside triphosphate + trdrd -> H2O + 2'-Deoxyribonucleoside triphosphate + trdox in the cytosol. 2'-Deoxyribonucleoside triphosphate:oxydized-thioredoxin (EC 1.17.4.2), no gene assigned.
- H2O + L-Methionine + trdox <-> trdrd + L-Methionine (R)-S-oxide in the cytosol. L-methionine:thioredoxin-disulfide S-oxidoreductase [L-methionine (EC 1.8.4.14), no gene assigned.
- H2O + Cyanoglycoside -> D-Glucose + Cyanohydrin in the cytosol. Cyanoglycoside glucohydrolase (EC 3.2.1.21), no gene assigned.
- UDP-glucose + 1,2-Diacyl-3-O-(alpha-D-glucopyranosyl)-sn-glycerol <-> UDP + Glcalpha1->2Glcalpha1->3acyl2Gro in the cytosol. UDP-glucose:1,2-diacyl-3-O-(alpha-D-glucopyranosyl)-sn-glycerol (EC 2.4.1.208), no gene assigned.
- cis-3-Chloro-2-propene-1-ol -> 2 H+ + cis-3-Chloroallyl aldehyde in the cytosol. rxn06889 (EC 1.1.1.1), no gene assigned.
- H2O + Formyl-L-methionyl peptide <-> Formate + H+ + Methionyl peptide in the cytosol. Formyl-L-methionyl peptide amidohydrolase (EC 3.5.1.88), no gene assigned.
- H2O + Amide -> NH3 + Carboxylic acid in the cytosol. rxn07056 (EC 3.5.1.1, 3.5.1.2, 3.5.1.3, 3.5.1.4, 3.5.1.5, 3.5.1.6, 3.5.1.12, 3.5.1.19, 3.5.1.20, 3.5.1.29, 3.5.1.30, 3.5.1.35, 3.5.1.38, 3.5.1.42, 3.5.1.43, 3.5.1.44), no gene assigned.
- NADH + H+ + Chinone -> NAD + Quinol in the cytosol. NADH:quinone oxidoreductase (EC 1.6.5.2), no gene assigned.
- 2 GTP <-> 2 PPi + cdiGMP in the cytosol. rxn07846 (EC 4.6.1.-), no gene assigned.
- NADPH + H+ + 3-oxo-cis-dodec-5-enoyl-[acyl-carrier protein] -> NADP + (R)-3-hydroxy-cis-dodec-5-enoyl-[acyl-carrier protein] in the cytosol. 3-oxoacyl-[acyl-carrier-protein] reductase (n-C12:1) (EC 1.1.1.100), no gene assigned.
- NADPH + H+ + 3-oxo-cis-myristol-7-eoyl-[acyl-carrier protein] -> NADP + (R)-3-hydroxy-cis-myristol-7-eoyl-[acyl-carrier protein] in the cytosol. 3-oxoacyl-[acyl-carrier-protein] reductase (n-C14:1) (EC 1.1.1.100), no gene assigned.
- NADPH + H+ + 3-oxo-cis-palm-9-eoyl-[acyl-carrier protein] -> NADP + (R)-3-hydroxy-cis-palm-9-eoyl-[acyl-carrier protein] in the cytosol. 3-oxoacyl-[acyl-carrier-protein] reductase (n-C16:1) (EC 1.1.1.100), no gene assigned.
- NADPH + H+ + 3-Oxooctadecanoyl-[acyl-carrier protein] -> NADP + R-3-Hydroxyoctadecanoyl-acyl-carrierprotein- in the cytosol. 3-oxoacyl-[acyl-carrier-protein] reductase (n-C18:0) (EC 1.1.1.100), no gene assigned.
- NADPH + H+ + 3-oxo-cis-vacc-11-enoyl-[acyl-carrier protein] -> NADP + (R)-3-hydroxy-cis-vacc-11-enoyl-[acyl-carrier protein] in the cytosol. 3-oxoacyl-[acyl-carrier-protein] reductase (n-C18:1) (EC 1.1.1.100), no gene assigned.
- NADPH + H+ + Acetoacetyl-ACP -> NADP + (R)-3-Hydroxyacyl-[acyl-carrier protein] in the cytosol. 3-oxoacyl-[acyl-carrier-protein] reductase (n-C4:0) (EC 1.1.1.100), no gene assigned.
- H2O + Arbutin-6P -> D-glucose-6-phosphate + Quinol in the cytosol. Arbutin 6-phosphate glucohydrolase (EC 3.2.1.86), no gene assigned.
- H2O + N-Acetyl-D-galactosamine 1-phosphate -> Phosphate + H+ + N-Acetyl-D-chondrosamine in the cytosol. N-acetyl-D-galactosamine 1-phosphatase (periplasm) (EC 3.1.3.10), no gene assigned.
- H2O + N-Acetyl-D-glucosamine1-phosphate -> Phosphate + H+ + N-Acetyl-D-glucosamine in the cytosol. N-acetyl-D-glucosamine 1-phosphatase (periplasm) (EC 3.1.3.10), no gene assigned.
- H2O + NAD + AIR -> NADH + 2 Formate + 4 H+ + 4-Amino-5-phosphomethyl-2-methylpyrimidine in the cytosol. 4-amino-2-methyl-5-phosphomethylpyrimidine synthetase, no gene assigned.
- ATP + 1,2-Diacyl-sn-glycerol didodecanoyl -> ADP + 1,2-didodecanoyl-sn-glycerol 3-phosphate in the cytosol. diacylglycerol kinase (n-C12:0) (EC 2.7.1.107), no gene assigned.
- ATP + 1,2-Diacyl-sn-glycerol ditetradecanoyl -> ADP + 1,2-ditetradecanoyl-sn-glycerol 3-phosphate in the cytosol. diacylglycerol kinase (n-C14:0) (EC 2.7.1.107), no gene assigned.
- ATP + 1,2-Diacyl-sn-glycerol ditetradec-7-enoyl -> ADP + 1,2-ditetradec-7-enoyl-sn-glycerol 3-phosphate in the cytosol. diacylglycerol kinase (n-C14:1) (EC 2.7.1.107), no gene assigned.
- ATP + 1,2-Diacyl-sn-glycerol dihexadecanoyl -> ADP + 1,2-dihexadecanoyl-sn-glycerol 3-phosphate in the cytosol. diacylglycerol kinase (n-C16:0) (EC 2.7.1.107), no gene assigned.
- ATP + 1,2-Diacyl-sn-glycerol dihexadec-9-enoyl -> ADP + 1,2-dihexadec-9-enoyl-sn-glycerol 3-phosphate in the cytosol. diacylglycerol kinase (n-C16:1) (EC 2.7.1.107), no gene assigned.
- ATP + 1,2-Diacyl-sn-glycerol dioctadecanoyl -> ADP + 1,2-dioctadecanoyl-sn-glycerol 3-phosphate in the cytosol. diacylglycerol kinase (n-C18:0) (EC 2.7.1.107), no gene assigned.
- ATP + 1,2-Diacyl-sn-glycerol dioctadec-11-enoyl -> ADP + 1,2-dioctadec-11-enoyl-sn-glycerol 3-phosphate in the cytosol. diacylglycerol kinase (n-C18:1) (EC 2.7.1.107), no gene assigned.
- NADH + H+ + trans-3-cis-5-dodecenoyl-[acyl-carrier protein] -> NAD + cis-dodec-5-enoyl-[acyl-carrier protein] in the cytosol. enoyl-[acyl-carrier-protein] reductase (NADH) (n-C12:1) (EC 1.3.1.9), no gene assigned.
- NADH + H+ + trans-3-cis-7-myristoleoyl-[acyl-carrier protein] -> NAD + Tetradecenoyl-ACP in the cytosol. enoyl-[acyl-carrier-protein] reductase (NADH) (n-C14:1) (EC 1.3.1.9), no gene assigned.
- NADH + H+ + trans-3-cis-9-palmitoleoyl-[acyl-carrier protein] -> NAD + Hexadecenoyl-ACP in the cytosol. enoyl-[acyl-carrier-protein] reductase (NADH) (n-C16:1) (EC 1.3.1.9), no gene assigned.
- NADH + H+ + trans-octadec-2-enoyl-[acyl-carrier protein] -> NAD + Octadecanoyl-ACP in the cytosol. enoyl-[acyl-carrier-protein] reductase (NADH) (n-C18:0) (EC 1.3.1.9), no gene assigned.
- NADH + H+ + trans-3-cis-11-vacceoyl-[acyl-carrier protein] -> NAD + Octadecenoyl-ACP in the cytosol. enoyl-[acyl-carrier-protein] reductase (NADH) (n-C18:1) (EC 1.3.1.9), no gene assigned.
- H2O + Glycerophosphoserine -> L-Serine + Glycerol-3-phosphate in the cytosol. Glycerophosphodiester phosphodiesterase (Glycerophosphoserine) (EC 3.1.4.46), no gene assigned.
- L-Serine + CDP-diacylglycerol -> CMP + phosphatidylserine (Ecoli) in the cytosol. Phosphatidylserine syntase (Ecoli) (EC 2.7.8.8), no gene assigned.
- H+ + phosphatidylserine (Ecoli) -> CO2 + Phosphatidylethanolamine (Ecoli) in the cytosol. Phosphatidylserine decarboxylase (Ecoli) (EC 4.1.1.65), no gene assigned.
- H2O + 1-Acyl-sn-glycero-3-phosphoethanolamine dodecanoyl -> H+ + Glycerophosphoethanolamine + ddca in the cytosol. Lysophospholipase L1 (2-acylglycerophosphoethanolamine, n-C12:0) (periplasm) (EC 3.1.1.5), no gene assigned.
- H2O + 1-Acyl-sn-glycero-3-phosphoethanolamine tetradecanoyl -> H+ + Glycerophosphoethanolamine + Myristic acid in the cytosol. Lysophospholipase L1 (2-acylglycerophosphoethanolamine, n-C14:0) (periplasm) (EC 3.1.1.5), no gene assigned.
- H2O + 1-Acyl-sn-glycero-3-phosphoethanolamine tetradec-7-enoyl -> H+ + Glycerophosphoethanolamine + tetradecenoate in the cytosol. Lysophospholipase L1 (2-acylglycerophosphoethanolamine, n-C14:1) (periplasm) (EC 3.1.1.5), no gene assigned.
- H2O + 1-Acyl-sn-glycero-3-phosphoethanolamine hexadecanoyl -> H+ + Palmitate + Glycerophosphoethanolamine in the cytosol. Lysophospholipase L1 (2-acylglycerophosphoethanolamine, n-C16:0) (periplasm) (EC 3.1.1.5), no gene assigned.
- H2O + 1-Acyl-sn-glycero-3-phosphoethanolamine hexadec-9-enoyl -> H+ + Glycerophosphoethanolamine + hexadecenoate in the cytosol. Lysophospholipase L1 (2-acylglycerophosphoethanolamine, n-C16:1) (periplasm) (EC 3.1.1.5), no gene assigned.
- H2O + H+ + L-2-Lysophosphatidylethanolamine -> Glycerophosphoethanolamine + ocdca in the cytosol. Lysophospholipase L1 (2-acylglycerophosphoethanolamine, n-C18:0) (periplasm) (EC 3.1.1.5), no gene assigned.
- H2O + L-2-Lysophosphatidylethanolamine -> H+ + Glycerophosphoethanolamine + octadecenoate in the cytosol. Lysophospholipase L1 (2-acylglycerophosphoethanolamine, n-C18:1) (periplasm) (EC 3.1.1.5), no gene assigned.
- H2O + 1-Acyl-sn-glycero-3-phosphoglycerol dodecanoyl -> H+ + ddca + Glycerophosphoglycerol in the cytosol. Lysophospholipase L1 (2-acylglycerophosphoglycerol, n-C12:0) (periplasm) (EC 3.1.1.5), no gene assigned.
- H2O + Glycerophosphoglycerol -> Glycerol-3-phosphate + Glycerol in the cytosol. Glycerophosphodiester phosphodiesterase (Glycerophosphoglycerol) (EC 3.1.4.46), no gene assigned.
- H2O + 1-Acyl-sn-glycero-3-phosphoglycerol tetradecanoyl -> H+ + Glycerophosphoglycerol + Myristic acid in the cytosol. Lysophospholipase L1 (2-acylglycerophosphoglycerol, n-C14:0) (periplasm) (EC 3.1.1.5), no gene assigned.
- H2O + 1-Acyl-sn-glycero-3-phosphoglycerol tetradec-7-enoyl -> H+ + Glycerophosphoglycerol + tetradecenoate in the cytosol. Lysophospholipase L1 (2-acylglycerophosphoglycerol, n-C14:1) (periplasm) (EC 3.1.1.5), no gene assigned.
- H2O + 1-Acyl-sn-glycero-3-phosphoglycerol hexadecanoyl -> H+ + Palmitate + Glycerophosphoglycerol in the cytosol. Lysophospholipase L1 (2-acylglycerophosphoglycerol, n-C16:0) (periplasm) (EC 3.1.1.5), no gene assigned.
- H2O + 1-Acyl-sn-glycero-3-phosphoglycerol hexadec-9-enoyl -> H+ + Glycerophosphoglycerol + hexadecenoate in the cytosol. Lysophospholipase L1 (2-acylglycerophosphoglycerol, n-C16:1) (periplasm) (EC 3.1.1.5), no gene assigned.
- H2O + 1-Acyl-sn-glycero-3-phosphoglycerol octadecanoyl -> H+ + ocdca + Glycerophosphoglycerol in the cytosol. Lysophospholipase L1 (2-acylglycerophosphoglycerol, n-C18:0) (periplasm) (EC 3.1.1.5), no gene assigned.
- H2O + 1-Acyl-sn-glycero-3-phosphoglycerol octadec-11-enoyl -> H+ + Glycerophosphoglycerol + octadecenoate in the cytosol. Lysophospholipase L1 (2-acylglycerophosphoglycerol, n-C18:1) (periplasm) (EC 3.1.1.5), no gene assigned.
- H2O + 2-dodecanoyl-sn-glycerol 3-phosphate -> H+ + Glycerol-3-phosphate + ddca in the cytosol. Lysophospholipase L2 (2-acylglycerophosphotidate, n-C12:0) (EC 3.1.1.5), no gene assigned.
- H2O + 2-tetradecanoyl-sn-glycerol 3-phosphate -> H+ + Glycerol-3-phosphate + Myristic acid in the cytosol. Lysophospholipase L2 (2-acylglycerophosphotidate, n-C14:0) (EC 3.1.1.5), no gene assigned.
- H2O + 2-tetradec-7-enoyl-sn-glycerol 3-phosphate -> H+ + Glycerol-3-phosphate + tetradecenoate in the cytosol. Lysophospholipase L2 (2-acylglycerophosphotidate, n-C14:1) (EC 3.1.1.5), no gene assigned.
- H2O + 2-hexadecanoyl-sn-glycerol 3-phosphate -> H+ + Glycerol-3-phosphate + Palmitate in the cytosol. Lysophospholipase L2 (2-acylglycerophosphotidate, n-C16:0) (EC 3.1.1.5), no gene assigned.
- H2O + 2-hexadec-9-enoyl-sn-glycerol 3-phosphate -> H+ + Glycerol-3-phosphate + hexadecenoate in the cytosol. Lysophospholipase L2 (2-acylglycerophosphotidate, n-C16:1) (EC 3.1.1.5), no gene assigned.
- H2O + 2-octadecanoyl-sn-glycerol 3-phosphate -> H+ + Glycerol-3-phosphate + ocdca in the cytosol. Lysophospholipase L2 (2-acylglycerophosphotidate, n-C18:0) (EC 3.1.1.5), no gene assigned.
- H2O + 2-octadec-11-enoyl-sn-glycerol 3-phosphate -> H+ + Glycerol-3-phosphate + octadecenoate in the cytosol. Lysophospholipase L2 (2-acylglycerophosphotidate, n-C18:1) (EC 3.1.1.5), no gene assigned.
- H2O + 2-Acyl-sn-glycero-3-phosphoethanolamine dodecanoyl -> H+ + Glycerophosphoethanolamine + ddca in the cytosol. Lysophospholipase L2 (2-acylglycerophosphoethanolamine, n-C12:0) (EC 3.1.1.5), no gene assigned.
- H2O + 2-Acyl-sn-glycero-3-phosphoethanolamine tetradecanoyl -> H+ + Glycerophosphoethanolamine + Myristic acid in the cytosol. Lysophospholipase L2 (2-acylglycerophosphoethanolamine, n-C14:0) (EC 3.1.1.5), no gene assigned.
- H2O + 2-Acyl-sn-glycero-3-phosphoethanolamine tetradec-7-enoyl -> H+ + Glycerophosphoethanolamine + tetradecenoate in the cytosol. Lysophospholipase L2 (2-acylglycerophosphoethanolamine, n-C14:1) (EC 3.1.1.5), no gene assigned.
- H2O + 2-Acyl-sn-glycero-3-phosphoethanolamine (n-C16:0) -> H+ + Palmitate + Glycerophosphoethanolamine in the cytosol. Lysophospholipase L2 (2-acylglycerophosphoethanolamine, n-C16:0) (EC 3.1.1.5), no gene assigned.
- H2O + 2-Acyl-sn-glycero-3-phosphoethanolamine hexadec-9-enoyl -> H+ + Glycerophosphoethanolamine + hexadecenoate in the cytosol. Lysophospholipase L2 (2-acylglycerophosphoethanolamine, n-C16:1) (EC 3.1.1.5), no gene assigned.
- H2O + 2-Acyl-sn-glycero-3-phosphoethanolamine (n-C18:0) -> H+ + Glycerophosphoethanolamine + ocdca in the cytosol. Lysophospholipase L2 (2-acylglycerophosphoethanolamine, n-C18:0) (EC 3.1.1.5), no gene assigned.
- H2O + 2-Acyl-sn-glycero-3-phosphoethanolamine octadec-11-enoyl -> H+ + Glycerophosphoethanolamine + octadecenoate in the cytosol. Lysophospholipase L2 (2-acylglycerophosphoethanolamine, n-C18:1) (EC 3.1.1.5), no gene assigned.
- H2O + 2-Acyl-sn-glycero-3-phosphoglycerol dodecanoyl -> H+ + ddca + Glycerophosphoglycerol in the cytosol. Lysophospholipase L2 (2-acylglycerophosphoglycerol, n-C12:0) (EC 3.1.1.5), no gene assigned.
- H2O + 2-Acyl-sn-glycero-3-phosphoglycerol tetradecanoyl -> H+ + Glycerophosphoglycerol + Myristic acid in the cytosol. Lysophospholipase L2 (2-acylglycerophosphoglycerol, n-C14:0) (EC 3.1.1.5), no gene assigned.
- H2O + 2-Acyl-sn-glycero-3-phosphoglycerol tetradec-7-enoyl -> H+ + Glycerophosphoglycerol + tetradecenoate in the cytosol. Lysophospholipase L2 (2-acylglycerophosphoglycerol, n-C14:1) (EC 3.1.1.5), no gene assigned.
- H2O + 2-Acyl-sn-glycero-3-phosphoglycerol hexadecanoyl -> H+ + Palmitate + Glycerophosphoglycerol in the cytosol. Lysophospholipase L2 (2-acylglycerophosphoglycerol, n-C16:0) (EC 3.1.1.5), no gene assigned.
- H2O + 2-Acyl-sn-glycero-3-phosphoglycerol hexadec-9-enoyl -> H+ + Glycerophosphoglycerol + hexadecenoate in the cytosol. Lysophospholipase L2 (2-acylglycerophosphoglycerol, n-C16:1) (EC 3.1.1.5), no gene assigned.
- H2O + 2-Acyl-sn-glycero-3-phosphoglycerol octadecanoyl -> H+ + ocdca + Glycerophosphoglycerol in the cytosol. Lysophospholipase L2 (2-acylglycerophosphoglycerol, n-C18:0) (EC 3.1.1.5), no gene assigned.
- H2O + 2-Acyl-sn-glycero-3-phosphoglycerol octadec-11-enoyl -> H+ + Glycerophosphoglycerol + octadecenoate in the cytosol. Lysophospholipase L2 (2-acylglycerophosphoglycerol, n-C18:1) (EC 3.1.1.5), no gene assigned.
- ATP + L-Lysine + H+ + tRNA(Lys) -> PPi + AMP + L-Lysine-tRNA (Lys) in the cytosol. Lysyl-tRNA synthetase (EC 6.1.1.6), no gene assigned.
- H2O + two disacharide linked murein units, pentapeptide crosslinked tetrapeptide (A2pm->D-ala) (middle of chain) <-> Ala-Ala + two disacharide linked murein units, tripeptide crosslinked tetrapeptide (A2pm->D-ala) (middle of chain) in the cytosol. murein L,D-carboxypeptidase (murein5px4p) (periplasm) (EC 3.4.17.13), no gene assigned.
- H2O + two linked disacharide pentapeptide murein units (uncrosslinked, middle of chain) <-> Ala-Ala + two linked disacharide pentapeptide and tripeptide murein units (uncrosslinked, middle of chain) in the cytosol. murein L,D-carboxypeptidase (murein5p5p) (periplasm) (EC 3.4.17.13), no gene assigned.
- H2O + GTP -> H+ + Guanosine + Triphosphate in the cytosol. Nucleoside triphosphate tripolyhydrolase (EC 3.1.5.1), no gene assigned.
- ATP + Phosphate + H+ <-> ADP + PPi in the cytosol. polyphosphate kinase (EC 2.7.4.1), no gene assigned.
- Amylose <-> Glycogen in the cytosol. 1,4-alpha-glucan branching enzyme (EC 2.4.1.18), no gene assigned.
- Phosphate + H+ + Glycogen <-> Glucose-1-phosphate + glycogen(n-1) in the cytosol. cpd00155 phosphorylase (EC 2.4.1.1), no gene assigned.
- Phosphate + H+ + branching glycogen <-> Glucose-1-phosphate + glycogen(n-1)branch in the cytosol. glycogen phosphorylase (EC 2.4.1.1), no gene assigned.
- ADPglucose + glycogen(n-1) <-> ADP + Glycogen in the cytosol. glycogen synthase (ADPGlc) (EC 2.4.1.21), no gene assigned.
- Glycogen <-> branching glycogen in the cytosol. 1,4-alpha-glucan branching enzyme (glycogen -> bglycogen) (EC 2.4.1.18), no gene assigned.
- NADH + L-Glutamyl 5-phosphate <-> NAD + Phosphate + L-Glutamate5-semialdehyde in the cytosol. glutamate-5-semialdehyde dehydrogenase (EC 1.2.1.41), no gene assigned.
- 2,3-Dihydroxy-3-methylvalerate -> H2O + (R)-2-Oxo-3-methylpentanoate in the cytosol. dihydroxy-acid dehydratase (2,3-dihydroxy-3-methylpentanoate) (EC 4.2.1.9), no gene assigned.
- Starch <-> Dextrin in the cytosol. alpha-amylase (EC 3.2.1.1), no gene assigned.
- 2 H2O + Arabinan <-> 3 L-Arabinose in the cytosol. alpha-N-arabinofuranosidase (EC 3.2.1.55), no gene assigned.
- H2O + Salicin-6P -> D-glucose-6-phosphate + Saligenin in the cytosol. Salicin 6-phosphate glucohydrolase (EC 3.2.1.86), no gene assigned.
- H2O + 1,4-beta-D-Xylan <-> Xylose in the cytosol. xylan 1,4-beta-xylosidase (EC 3.2.1.37), no gene assigned.
- H2O + CMP + H+ -> NH3 + UMP in the cytosol. dCMP deaminase (CMP) (EC 3.5.4.12), no gene assigned.
- NAD + GTP -> NADP + GDP in the cytosol. NAD kinase (GTP) (EC 2.7.1.23), no gene assigned.
- NAD + dGTP -> NADP + dGDP in the cytosol. NAD kinase (dGTP) (EC 2.7.1.23), no gene assigned.
- NAD + TTP -> NADP + dTDP in the cytosol. NAD kinase (dTTP) (EC 2.7.1.23), no gene assigned.
- 45 CDPglycerol + N-Acetyl-beta-D-mannosaminyl-1,4-N-acetyl-D- glucosaminyldiphosphoundecaprenol -> 45 CMP + Prenol-45n teichoic acid in the cytosol. CDP-glycerol:poly(glycerophosphate) glycerophosphotransferase (EC 2.7.8.12), no gene assigned.
- Prenol-45n teichoic acid + Peptidoglycan polymer (n-1 subunits) -> Undecaprenylphosphate + glycerol teichoic acid (n=45), linked, unsubstituted in the cytosol. Teichoic acid (unsubstituted) export (EC 3.6.3.40), no gene assigned.
- CO2 + Diisoheptadecanoylphosphatidylethanolamine -> 2 H+ + Diisoheptadecanoylphosphatidylserine in the cytosol. isoheptadecanoyl-phosphatidylserine decarboxylase (EC 4.1.1.65), no gene assigned.
- CO2 + Dianteisoheptadecanoylphosphatidylethanolamine -> 2 H+ + Dianteisoheptadecanoylphosphatidylserine in the cytosol. anteisoheptadecanoyl-phosphatidylserine decarboxylase (EC 4.1.1.65), no gene assigned.
- CO2 + Diisotetradecanoylphosphatidylethanolamine -> 2 H+ + Diisotetradecanoylphosphatidylserine in the cytosol. isotetradecanoyl-phosphatidylserine decarboxylase (EC 4.1.1.65), no gene assigned.
- CO2 + Diisopentadecanoylphosphatidylethanolamine -> 2 H+ + Diisopentadecanoylphosphatidylserine in the cytosol. isopentadecanoyl-phosphatidylserine decarboxylase (EC 4.1.1.65), no gene assigned.
- CO2 + Dianteisopentadecanoylphosphatidylethanolamine -> 2 H+ + Dianteisopentadecanoylphosphatidylserine in the cytosol. anteisopentadecanoyl-phosphatidylserine decarboxylase (EC 4.1.1.65), no gene assigned.
- CO2 + Diisohexadecanoylphosphatidylethanolamine -> 2 H+ + Diisohexadecanoylphosphatidylserine in the cytosol. isohexadecanoyl-phosphatidylserine decarboxylase (EC 4.1.1.65), no gene assigned.
- ATP + 1,2-Diisoheptadecanoyl-sn-glycerol -> ADP + 1,2-diisoheptadecanoyl-sn-glycerol 3-phosphate in the cytosol. isoheptadecanoyl-Diacylglycerol kinase (EC 2.7.1.107), no gene assigned.
- ATP + 1,2-Dianteisoheptadecanoyl-sn-glycerol -> ADP + 1,2-dianteisoheptadecanoyl-sn-glycerol 3-phosphate in the cytosol. anteisoheptadecanoyl-Diacylglycerol kinase (EC 2.7.1.107), no gene assigned.
- ATP + 1,2-Diisotetradecanoyl-sn-glycerol -> ADP + 1,2-diisotetradecanoyl-sn-glycerol 3-phosphate in the cytosol. isotetradecanoyl-Diacylglycerol kinase (EC 2.7.1.107), no gene assigned.
- ATP + 1,2-Diisopentadecanoyl-sn-glycerol -> ADP + 1,2-diisopentadecanoyl-sn-glycerol 3-phosphate in the cytosol. isopentadecanoyl-Diacylglycerol kinase (EC 2.7.1.107), no gene assigned.
- ATP + 1,2-Dianteisopentadecanoyl-sn-glycerol -> ADP + 1,2-dianteisopentadecanoyl-sn-glycerol 3-phosphate in the cytosol. anteisopentadecanoyl-Diacylglycerol kinase (EC 2.7.1.107), no gene assigned.
- ATP + 1,2-Diisohexadecanoyl-sn-glycerol -> ADP + 1,2-diisohexadecanoyl-sn-glycerol 3-phosphate in the cytosol. isohexadecanoyl-Diacylglycerol kinase (EC 2.7.1.107), no gene assigned.
- 24 CDPglycerol + Diglucosyl-1,2 dipalmitoylglycerol -> 24 CMP + Palmitoyllipoteichoic acid (n=24), linked, unsubstituted in the cytosol. palmitoyl-lipoteichoic acid synthesis (n=24), linked, unsubstituted (EC 2.7.8.12), no gene assigned.
- 24 CDPglycerol + Diglucosyl-1,2 dimyristoylglycerol -> 24 CMP + Myristoyllipoteichoic acid (n=24), linked, unsubstituted in the cytosol. myristoyl-lipoteichoic acid synthesis (n=24), linked, unsubstituted (EC 2.7.8.12), no gene assigned.
- 24 CDPglycerol + Diglucosyl-1,2 distearoylglycerol -> 24 CMP + Stearoyllipoteichoic acid (n=24), linked, unsubstituted in the cytosol. stearoyl-lipoteichoic acid synthesis (n=24), linked, unsubstituted (EC 2.7.8.12), no gene assigned.
- 24 CDPglycerol + Diglucosyl-1,2 diisoheptadecanoylglycerol -> 24 CMP + Isoheptadecanoyllipoteichoic acid (n=24), linked, unsubstituted in the cytosol. isoheptadecanoyl-lipoteichoic acid synthesis (n=24), linked, unsubstituted (EC 2.7.8.12), no gene assigned.
- 24 CDPglycerol + Diglucosyl-1,2 dianteisoheptadecanoylglycerol -> 24 CMP + Anteisoheptadecanoyllipoteichoic acid (n=24), linked, unsubstituted in the cytosol. anteisoheptadecanoyl-lipoteichoic acid synthesis (n=24), linked, unsubstituted (EC 2.7.8.12), no gene assigned.
- 24 CDPglycerol + Diglucosyl-1,2 diisotetradecanoylglycerol -> 24 CMP + Isotetradecanoyllipoteichoic acid (n=24), linked, unsubstituted in the cytosol. isotetradecanoyl-lipoteichoic acid synthesis (n=24), linked, unsubstituted (EC 2.7.8.12), no gene assigned.
- 24 CDPglycerol + Diglucosyl-1,2 diisopentadecanoylglycerol -> 24 CMP + Isopentadecanoyllipoteichoic acid (n=24), linked, unsubstituted in the cytosol. isopentadecanoyl-lipoteichoic acid synthesis (n=24), linked, unsubstituted (EC 2.7.8.12), no gene assigned.
- 24 CDPglycerol + Diglucosyl-1,2 dianteisopentadecanoylglycerol -> 24 CMP + Anteisopentadecanoyllipoteichoic acid (n=24), linked, unsubstituted in the cytosol. anteisopentadecanoyl-lipoteichoic acid synthesis (n=24), linked, unsubstituted (EC 2.7.8.12), no gene assigned.
- 24 CDPglycerol + Diglucosyl-1,2 diisohexadecanoylglycerol -> 24 CMP + Isohexadecanoyllipoteichoic acid (n=24), linked, unsubstituted in the cytosol. isohexadecanoyl-lipoteichoic acid synthesis (n=24), linked, unsubstituted (EC 2.7.8.12), no gene assigned.
- Protoporphyrin + Iron(II) mycobactin T <-> Heme + 2 H+ + mycobactin T in the cytosol. Ferrochelatase, no gene assigned.
- Fe2+ + Protoporphyrin <-> Heme + 2 H+ in the cytosol. ferrochelatase, no gene assigned.
- Iron(II) mycobactin T <-> Fe2+ + mycobactin T in the cytosol. Mycobactin Fe transfer, no gene assigned.
- 5-Dehydroquinate -> H2O + 5-Dehydroshikimate in the cytosol. 3-dehydroquinate dehydratase, no gene assigned.
- NADPH + H+ + 5-Dehydroshikimate -> NADP + Shikimate in the cytosol. Shikimate:NADP+ 5-oxidoreductase (EC 1.1.1.25), no gene assigned.
- S-Adenosyl-L-methionine + tRNA uridine -> S-Adenosyl-homocysteine + H+ + tRNA containing thymine in the cytosol. S-Adenosyl-L-methionine:tRNA (uracil-5-)-methyltransferase (EC 2.1.1.35), no gene assigned.
- S-Adenosyl-L-methionine + tRNA guanine -> S-Adenosyl-homocysteine + H+ + tRNA containing N1-methylguanine in the cytosol. S-Adenosyl-L-methionine:tRNA (guanine-N1-)-methyltransferase (EC 2.1.1.31), no gene assigned.
- S-Adenosyl-L-methionine + tRNA guanine -> S-Adenosyl-homocysteine + tRNA containing N7-methylguanine in the cytosol. S-Adenosyl-L-methionine:tRNA (guanine-N7-)-methyltransferase (EC 2.1.1.33), no gene assigned.
- H2O + Penicillin G -> H+ + Benzylpenicilloic acid in the cytosol. rxn11599 (EC 3.5.2.6), no gene assigned.
- NAD + 4-(Phosphonooxy)-threonine <-> NADH + CO2 + 3-Amino-2-oxopropyl phosphate in the cytosol. 4-(phosphonooxy)threonine:NAD oxidoreductase (EC 1.1.1.262), no gene assigned.
- S-Adenosyl-L-methionine + tRNA UpsiC -> S-Adenosyl-homocysteine + H+ + tRNA TpsiC in the cytosol. S-Adenosyl-L-methionine:tRNA (uracil-5-)-methyltransferase (EC 2.1.1.35), no gene assigned.
- NADPH + H+ + 3-Oxodecanoyl-CoA <-> NADP + (R)-Hydroxydecanoyl-CoA in the cytosol. (3R)-3-Hydroxyacyl-CoA:NADP+ oxidoreductase (EC 1.1.1.36), no gene assigned.
- NADPH + H+ + 3-Oxododecanoyl-CoA <-> NADP + (R)-3-Hydroxydodecanoyl-CoA in the cytosol. (R)-Hydroxyacyl-CoA:NADP oxidoreductase (EC 1.1.1.36), no gene assigned.
- NADPH + H+ + 3-Oxotetradecanoyl-CoA <-> NADP + (R)-3-hydroxytetradecanoyl-coa in the cytosol. (3R)-3-Hydroxyacyl-CoA:NADP+ oxidoreductase (EC 1.1.1.36), no gene assigned.
- NADPH + H+ + 3-Oxohexanoyl-CoA <-> NADP + (R)-Hydroxyhexanoyl-CoA in the cytosol. (3R)-3-Hydroxyacyl-CoA:NADP+ oxidoreductase (EC 1.1.1.36), no gene assigned.
- NADPH + H+ + 3-Oxooctanoyl-CoA <-> NADP + (R)-Hydroxyoctanoyl-CoA in the cytosol. (3R)-3-Hydroxyacyl-CoA:NADP+ oxidoreductase (EC 1.1.1.36), no gene assigned.
- PPi + AICAR <-> PRPP + C04051 in the cytosol. adenine phosphoribosyltransferase (EC 2.4.2.7), no gene assigned.
- H2O + Crotonyl-CoA <-> 3-Hydroxybutyryl-CoA in the cytosol. 3-Hydroxybutyryl-CoA-hydratase, no gene assigned.
- NAD + 3-Hydroxybutyryl-CoA <-> NADH + H+ + Acetoacetyl-CoA in the cytosol. 3-Hydroxybutyryl-CoA-reductase, no gene assigned.
- NADP + H+ + ferrodoxin (reduced form 4:2) <-> NADPH + ferrodoxin (oxidized form 4:2) in the cytosol. ferredoxin-NADP reductase (EC 1.18.1.2), no gene assigned.
- L-Proline + Ubiquinone-8 -> H+ + 1-Pyrroline-5-carboxylate + Ubiquinol-8 in the cytosol. proline oxidase (EC 1.5.1.2), no gene assigned.
- 4-Aminobutanal + 1,3-Propanediamine + FADH2 -> H2O + FAD + Spermidine in the cytosol. Spermidine dehydrogenase, no gene assigned.
- 2 Undecaprenyl-diphospho-N-acetylmuramoyl--N-acetylglucosamine-L-ala-D-glu-meso-2-6-diaminopimeloyl-D-ala-D-ala -> 2 H+ + 2 Bactoprenyl diphosphate + two linked disacharide pentapeptide murein units (uncrosslinked, middle of chain) in the cytosol. Peptidoglycan subunit synthesis, no gene assigned.
- ATP + N-Acetyl-D-hexosamine <-> ADP + N-Acetyl-alpha-D-hexosamine 1-phosphate in the cytosol. ATP:N-acetyl-D-hexosamine 1-phosphotransferase (EC 2.7.1.162), no gene assigned.
- ATP + tRNA uridine + C15812 <-> PPi + AMP + C15811 + tRNA containing s2U in the cytosol. [enzyme]-S-sulfanylcysteine:tRNA-uridine sulfurtransferase(ATP-hydrolysing) (EC 2.8.1.4), no gene assigned.
- CoA + p-hydroxyphenylpyruvate + 2 ferredoxin (oxidized) 2[4Fe-4S] <-> CO2 + H+ + 4-Hydroxyphenylacetyl-CoA + 2 ferredoxin (reduced) 2[4Fe-4S] in the cytosol. indolepyruvate ferredoxin oxidoreductase (hydroxyphenylpyvurate), no gene assigned.
- ferredoxin (reduced) 2[4Fe-4S] <-> ferredoxin (oxidized) 2[4Fe-4S] in the cytosol. Ech Hydrogenase, no gene assigned.